A KEGG organism pathway
Organism: Acinetobacter ursingii (Prokaryotes > Bacteria > other Gammaproteobacteria > Acinetobacter)
The steps and any description are KEGG's general ones. This genome's genes are matched to them by orthology.
Only part of this genome's gene assignments is listed here.

[Reactions]
  di-trans,poly-cis-Undecaprenyl diphosphate => di-trans,poly-cis-Undecaprenyl phosphate. di-trans,poly-cis-Undecaprenyl diphosphate + H2O <=> di-trans,poly-cis-Undecaprenyl phosphate + Orthophosphate (R05627, EC 3.6.1.27). Catalysed by undecaprenyl-diphosphatase: URS_0211, URS_1748, URS_2941; undecaprenyl-diphosphatase: URS_0397, URS_3069.

Name of this pathway: Teichoic acid biosynthesis - Acinetobacter ursingii
KEGG pathway aug00552
Class: Metabolism > Glycan biosynthesis and metabolism
